AGORA2 Selenomonas ruminantium AC2024: Glutamate metabolism
Organism: Selenomonas ruminantium AC2024
6 reactions and 11 genes.

reaction | equation | compartment | EC | gene rule | PMID
glutamate racemase | D-Glutamate <=> L-glutamate | cytosol | 5.1.1.3 | g.242786.CDS.781 or g.242786.CDS.2267 | -
Glutamine Synthetase | ATP + L-glutamate + Ammonium => ADP + L-glutamine + H+ + phosphate | cytosol | 6.3.1.2 | g.242786.CDS.2350 | -
glutaminase | L-glutamine + H2O => L-glutamate + Ammonium | cytosol | 1.4.1.13, 1.4.7.1, 3.5.1.2, 3.5.1.38, 4.3.3.6, 6.3.4.2, 6.3.5.2, 6.3.5.4, 6.3.5.5 | g.242786.CDS.1461 | -
Glutamate Decarboxylase | L-glutamate + H+ => 4-Aminobutanoate + CO2 | cytosol | 4.1.1.15 | g.242786.CDS.2216 or g.242786.CDS.1641 | -
glutamate dehydrogenase (NADP) | L-glutamate + H2O + NADP+ <=> 2-Oxoglutarate + H+ + NADPH + Ammonium | cytosol | 1.4.1.4 | g.242786.CDS.2009 | -
L-Glutamate:NADP+ oxidoreductase (transaminating) | 2 L-glutamate + NADP+ <=> 2-Oxoglutarate + L-glutamine + H+ + NADPH | cytosol | 1.4.1.13 | (g.242786.CDS.2118 or g.242786.CDS.1681 or g.242786.CDS.451) and g.242786.CDS.330 | -